Pathway: Carbon fixation in photosynthetic organisms - Lentzea guizhouensis
KEGG pathway led00710
Organism: Lentzea guizhouensis (Prokaryotes > Bacteria > Actinomycetota > Lentzea)
Projected from a reference pathway through KEGG orthologs, so not all of it need apply to this organism.
Class: Metabolism > Energy metabolism

Reductive pentose phosphate cycle (Calvin cycle) (module M00165, partly present):
Step 1: CO2 + D-Ribulose 1,5-bisphosphate => 3-Phospho-D-glycerate. Reaction R00024. No gene is listed for this step.
Step 2: 3-Phospho-D-glycerate => 3-Phospho-D-glyceroyl phosphate. ATP + 3-Phospho-D-glycerate <=> ADP + 3-Phospho-D-glyceroyl phosphate (R01512, EC 2.7.2.3). Catalysed by phosphoglycerate kinase: BBK82_27405.
Step 3: 3-Phospho-D-glyceroyl phosphate => D-Glyceraldehyde 3-phosphate. D-Glyceraldehyde 3-phosphate + Orthophosphate + NAD+ <=> 3-Phospho-D-glyceroyl phosphate + NADH + H+ (R01061, EC 1.2.1.12). Catalysed by glyceraldehyde 3-phosphate dehydrogenase (phosphorylating): BBK82_27400.
Step 4: D-Glyceraldehyde 3-phosphate <=> Glycerone phosphate (R01015, EC 5.3.1.1). Catalysed by triosephosphate isomerase (TIM): BBK82_27410.
Step 5: D-Glyceraldehyde 3-phosphate + Glycerone phosphate => D-Fructose 1,6-bisphosphate. D-Fructose 1,6-bisphosphate <=> Glycerone phosphate + D-Glyceraldehyde 3-phosphate (R01068, EC 4.1.2.13). Catalysed by fructose-bisphosphate aldolase, class II: BBK82_15660, BBK82_43100.
Step 6: D-Fructose 1,6-bisphosphate => D-Fructose 6-phosphate. D-Fructose 1,6-bisphosphate + H2O <=> D-Fructose 6-phosphate + Orthophosphate (R00762, EC 3.1.3.11). Catalysed by fructose-1,6-bisphosphatase II: BBK82_09875.
Step 7: D-Fructose 6-phosphate + D-Glyceraldehyde 3-phosphate <=> D-Erythrose 4-phosphate + D-Xylulose 5-phosphate (R01067, EC 2.2.1.1). Catalysed by transketolase: BBK82_23265, BBK82_23270, BBK82_33535, BBK82_33540, BBK82_27510.
Step 8: D-Erythrose 4-phosphate + Glycerone phosphate => Sedoheptulose 1,7-bisphosphate. Sedoheptulose 1,7-bisphosphate <=> Glycerone phosphate + D-Erythrose 4-phosphate (R01829, EC 4.1.2.13). Catalysed by fructose-bisphosphate aldolase, class II: BBK82_15660, BBK82_43100.
Step 9: From the product of step 7: D-Erythrose 4-phosphate + D-Fructose 6-phosphate => Sedoheptulose 7-phosphate + D-Glyceraldehyde 3-phosphate. Sedoheptulose 7-phosphate + D-Glyceraldehyde 3-phosphate <=> D-Erythrose 4-phosphate + D-Fructose 6-phosphate (R08575, EC 2.2.1.2). Catalysed by transaldolase: BBK82_03970, BBK82_27505.
Step 10: From the product of step 8: Sedoheptulose 1,7-bisphosphate => Sedoheptulose 7-phosphate. Reaction R01845. No gene is listed for this step.
Step 11: Sedoheptulose 7-phosphate + D-Glyceraldehyde 3-phosphate <=> D-Ribose 5-phosphate + D-Xylulose 5-phosphate (R01641, EC 2.2.1.1). Catalysed by transketolase: BBK82_23265, BBK82_23270, BBK82_33535, BBK82_33540, BBK82_27510.
Step 12: D-Ribose 5-phosphate <=> D-Ribulose 5-phosphate (R01056, EC 5.3.1.6). Catalysed by ribose 5-phosphate isomerase B: BBK82_04765.
Step 13: From the product of step 11: D-Xylulose 5-phosphate => D-Ribulose 5-phosphate. D-Ribulose 5-phosphate <=> D-Xylulose 5-phosphate (R01529, EC 5.1.3.1). Catalysed by ribulose-phosphate 3-epimerase: BBK82_45750.
Step 14: D-Ribulose 5-phosphate => D-Ribulose 1,5-bisphosphate. Reaction R01523. No gene is listed for this step.

Further reactions:
Oxaloacetate => (S)-Malate. (S)-Malate + NAD+ <=> Oxaloacetate + NADH + H+ (R00342, EC 1.1.1.37). Catalysed by malate dehydrogenase: BBK82_18295.
Pyruvate => Phosphoenolpyruvate. ATP + Pyruvate + Orthophosphate <=> AMP + Phosphoenolpyruvate + Diphosphate (R00206, EC 2.7.9.1). Catalysed by pyruvate, orthophosphate dikinase: BBK82_34105.
